Organism: Arabidopsis thaliana
Source: PlantRegMap

Targets with a motif in open or footprinted chromatin (262):
AAE13, AAO2, ABCC5, ACO3, ACS7, ACX6, AGP22, ALDH11A3, ALPHA-VPE, AOS, AP2, ARAB-1, ARF17, AT1G07940, AT1G15120, AT1G18773, AT1G19200, AT1G19960, AT1G20110, AT1G20640, AT1G22600, AT1G24440, AT1G25550, AT1G25682, AT1G27180,
AT1G27190, AT1G28660, AT1G30290, AT1G30300, AT1G30540, AT1G32360, AT1G33055, AT1G52470, AT1G57720, AT1G61410, AT1G61415, AT1G61540, AT1G62301, AT1G62510, AT1G64700, AT1G65120, AT1G66810, AT1G67820, AT1G68930, AT1G70209, AT1G70640, AT1G70990, AT1G73325, AT1G74120, AT1G74130,
AT1G75388, AT1G76880, AT1G77620, AT2G15690, AT2G17660, AT2G18670, AT2G23790, AT2G24580, AT2G28450, AT2G28460, AT2G28920, AT2G30300, AT2G30530, AT2G32470, AT2G33250, AT2G33550, AT2G40400, AT2G41710, AT2G42480, AT2G42485, AT3G02770, AT3G03010, AT3G03020, AT3G04210, AT3G04760,
AT3G07090, AT3G10210, AT3G12910, AT3G13120, AT3G18291, AT3G18295, AT3G19390, AT3G19970, AT3G23170, AT3G24820, AT3G24830, AT3G27860, AT3G27880, AT3G28956, AT3G30460, AT3G44830, AT3G48710, AT3G49320, AT3G49744, AT3G49770, AT3G49796, AT3G54530, AT3G62200, AT3G62422, AT4G00500,
AT4G00520, AT4G02210, AT4G02220, AT4G02720, AT4G05590, AT4G13010, AT4G16745, AT4G17483, AT4G17960, AT4G18501, AT4G19500, AT4G20115, AT4G23530, AT4G24265, AT4G25150, AT4G29110, AT4G34588, AT4G36750, AT4G37510, AT4G37608, AT4G37710, AT4G37850, AT4G39630, AT5G01650, AT5G01732,
AT5G02170, AT5G02220, AT5G03030, AT5G12100, AT5G13780, AT5G14330, AT5G14430, AT5G14560, AT5G16470, AT5G18470, AT5G20885, AT5G23850, AT5G26800, AT5G37420, AT5G37470, AT5G37670, AT5G43460, AT5G45320, AT5G47210, AT5G49690, AT5G54300, AT5G56730, AT5G58412, AT5G63130, AT5G64160,
AT5G65685, ATG8H, ATM1, ATX2, BAG7, BCA5, BGAL12, bZIP44, BZIP53, CAT6, CBL1, CKA3, CPK15, CPK32, CPN60A, CRL2, CSDP1, CXIP4, CYSC1, CYSD1, D6PKL2, DGK5, DiT1, EDL3, EMB2804,
EMB3012, ERF13, ERF15, FAP2, FBA8, FC2, FHL, FRO6, GAPC1, GAPC2, GBF6, GDPD2, GDPD5, GDU6, GGT1, GPX6, GUT1, HB2, HUB2, iPGAM1, KP1, LYM3, MBD10, MCC1, MHK,
MIR172b, NF-YA4, NGA3, NHX1, NRAMP2, NRAMP5, OCT6, PAA1, PAP10, PCS2, PEPC1, PFA-DSP4, PGSIP3, PPCK1, PPCK2, PRA1.B4, PRXCB, PS2, PUP14, RAB11c, RABG3c, RAP2.2, RBL1, RBOH F, RBOHB,
RHL41, RIN4, RLP40, RLP50, RNS2, RPS6, RR12, RR22, RTFL12, SCL14, SDG40, SHH1, SIGE, SIZ1, SNRK2.3, SOB5, SPS1F, SPX1, SRG3, SUT2, TBL11, TDR1, TIP2;3, TOC132, TOC64-V,
TOPP1, TPI, TPR14, TPS5, TRFL1, TRM26, TROL, TRP1, UK/UPRT1, UKL2, WIN1, XID

Regulon: AT5G45580 targets
